Organism: Tepidicaulis marinus. Proteins placed by automatic annotation (unreviewed entries).

Member: ribonucleoside-diphosphate reductase (EC 1.17.4.1). Genes: M2A_2133 (A0A081BC66), M2A_2134 (A0A081BC67)
  a 2'-deoxyribonucleoside 5'-diphosphate + [thioredoxin]-disulfide + H2O = a ribonucleoside 5'-diphosphate + [thioredoxin]-dithiol [RHEA:23252]

Pathway: DNA replication (genetic information processing) in Tepidicaulis marinus.
